Kaladp0067s0128 targets
Kalanchoe laxiflora, PlantRegMap

Method: promoter scan with the factor's binding motif, no further support

Genes with the motif in their promoter (369):
Kaladp0001s0034, Kaladp0001s0066, Kaladp0001s0136, Kaladp0001s0155, Kaladp0001s0168, Kaladp0001s0214, Kaladp0001s0247, Kaladp0001s0314, Kaladp0002s0060, Kaladp0003s0166, Kaladp0005s0047, Kaladp0005s0065, Kaladp0006s0043, Kaladp0006s0046, Kaladp0006s0047, Kaladp0007s0035, Kaladp0008s0046, Kaladp0008s0176, Kaladp0008s0548, Kaladp0008s0582, Kaladp0008s0850, Kaladp0008s0914, Kaladp0009s0067, Kaladp0010s0084, Kaladp0011s0035,
Kaladp0011s0086, Kaladp0011s0342, Kaladp0011s0344, Kaladp0011s0392, Kaladp0011s0640, Kaladp0011s0648, Kaladp0011s0674, Kaladp0011s0787, Kaladp0011s0922, Kaladp0011s1309, Kaladp0012s0007, Kaladp0012s0077, Kaladp0012s0094, Kaladp0012s0104, Kaladp0014s0027, Kaladp0015s0104, Kaladp0015s0166, Kaladp0015s0205, Kaladp0016s0071, Kaladp0016s0090, Kaladp0016s0173, Kaladp0016s0204, Kaladp0016s0206, Kaladp0016s0257, Kaladp0016s0328,
Kaladp0018s0022, Kaladp0018s0080, Kaladp0018s0192, Kaladp0018s0193, Kaladp0018s0229, Kaladp0018s0263, Kaladp0019s0109, Kaladp0020s0156, Kaladp0021s0021, Kaladp0021s0066, Kaladp0022s0001, Kaladp0022s0017, Kaladp0022s0048, Kaladp0022s0078, Kaladp0022s0127, Kaladp0022s0235, Kaladp0023s0073, Kaladp0023s0077, Kaladp0024s0115, Kaladp0024s0254, Kaladp0024s0447, Kaladp0024s0529, Kaladp0024s0690, Kaladp0024s0693, Kaladp0024s0731,
Kaladp0024s0819, Kaladp0024s0861, Kaladp0024s0892, Kaladp0024s0954, Kaladp0026s0016, Kaladp0026s0019, Kaladp0026s0020, Kaladp0026s0048, Kaladp0026s0059, Kaladp0026s0126, Kaladp0027s0030, Kaladp0027s0081, Kaladp0027s0085, Kaladp0027s0086, Kaladp0028s0055, Kaladp0028s0086, Kaladp0029s0093, Kaladp0029s0094, Kaladp0031s0089, Kaladp0031s0095, Kaladp0031s0104, Kaladp0031s0143, Kaladp0031s0144, Kaladp0032s0043, Kaladp0032s0285,
Kaladp0032s0293, Kaladp0032s0313, Kaladp0033s0082, Kaladp0033s0184, Kaladp0033s0242, Kaladp0034s0035, Kaladp0036s0082, Kaladp0036s0090, Kaladp0036s0096, Kaladp0036s0147, Kaladp0036s0276, Kaladp0036s0279, Kaladp0036s0284, Kaladp0036s0285, Kaladp0036s0294, Kaladp0036s0301, Kaladp0037s0080, Kaladp0037s0133, Kaladp0037s0155, Kaladp0037s0182, Kaladp0037s0208, Kaladp0037s0248, Kaladp0037s0336, Kaladp0038s0109, Kaladp0038s0149,
Kaladp0039s0010, Kaladp0039s0038, Kaladp0039s0080, Kaladp0039s0109, Kaladp0039s0327, Kaladp0039s0362, Kaladp0039s0482, Kaladp0040s0114, Kaladp0040s0263, Kaladp0040s0282, Kaladp0040s0325, Kaladp0040s0330, Kaladp0040s0331, Kaladp0040s0354, Kaladp0040s0444, Kaladp0040s0473, Kaladp0040s0501, Kaladp0040s0524, Kaladp0040s0587, Kaladp0040s0638, Kaladp0040s0643, Kaladp0042s0079, Kaladp0042s0080, Kaladp0042s0335, Kaladp0043s0159,
Kaladp0043s0170, Kaladp0044s0036, Kaladp0044s0056, Kaladp0045s0030, Kaladp0045s0114, Kaladp0045s0293, Kaladp0045s0376, Kaladp0046s0090, Kaladp0046s0169, Kaladp0047s0219, Kaladp0047s0269, Kaladp0048s0098, Kaladp0048s0215, Kaladp0048s0240, Kaladp0048s0364, Kaladp0048s0520, Kaladp0048s0528, Kaladp0048s0555, Kaladp0048s0654, Kaladp0048s0655, Kaladp0048s0664, Kaladp0048s0665, Kaladp0048s0902, Kaladp0048s0921, Kaladp0048s0971,
Kaladp0049s0041, Kaladp0049s0042, Kaladp0050s0120, Kaladp0050s0165, Kaladp0050s0177, Kaladp0050s0206, Kaladp0050s0214, Kaladp0051s0001, Kaladp0052s0018, Kaladp0053s0028, Kaladp0053s0079, Kaladp0053s0118, Kaladp0053s0147, Kaladp0053s0174, Kaladp0053s0239, Kaladp0053s0240, Kaladp0053s0358, Kaladp0053s0395, Kaladp0053s0396, Kaladp0053s0518, Kaladp0055s0079, Kaladp0055s0089, Kaladp0055s0125, Kaladp0055s0300, Kaladp0055s0350,
Kaladp0055s0376, Kaladp0055s0473, Kaladp0055s0521, Kaladp0056s0069, Kaladp0056s0121, Kaladp0056s0152, Kaladp0057s0017, Kaladp0057s0142, Kaladp0058s0043, Kaladp0058s0232, Kaladp0058s0329, Kaladp0058s0352, Kaladp0058s0376, Kaladp0058s0488, Kaladp0058s0588, Kaladp0058s0596, Kaladp0058s0649, Kaladp0058s0662, Kaladp0059s0011, Kaladp0059s0086, Kaladp0059s0225, Kaladp0060s0146, Kaladp0060s0180, Kaladp0060s0264, Kaladp0060s0461,
Kaladp0061s0098, Kaladp0061s0099, Kaladp0062s0004, Kaladp0062s0124, Kaladp0064s0033, Kaladp0067s0014, Kaladp0067s0015, Kaladp0067s0033, Kaladp0067s0063, Kaladp0067s0090, Kaladp0068s0083, Kaladp0068s0290, Kaladp0071s0015, Kaladp0071s0021, Kaladp0071s0026, Kaladp0071s0060, Kaladp0071s0280, Kaladp0071s0340, Kaladp0071s0425, Kaladp0071s0445, Kaladp0071s0475, Kaladp0072s0056, Kaladp0074s0056, Kaladp0075s0003, Kaladp0075s0055,
Kaladp0075s0073, Kaladp0076s0099, Kaladp0076s0171, Kaladp0076s0221, Kaladp0076s0278, Kaladp0076s0328, Kaladp0076s0425, Kaladp0079s0023, Kaladp0079s0104, Kaladp0079s0112, Kaladp0079s0187, Kaladp0080s0005, Kaladp0080s0114, Kaladp0081s0113, Kaladp0081s0268, Kaladp0081s0272, Kaladp0081s0356, Kaladp0081s0357, Kaladp0081s0370, Kaladp0081s0385, Kaladp0081s0386, Kaladp0082s0065, Kaladp0082s0075, Kaladp0082s0115, Kaladp0082s0209,
Kaladp0083s0047, Kaladp0084s0043, Kaladp0086s0037, Kaladp0086s0052, Kaladp0086s0056, Kaladp0086s0066, Kaladp0087s0106, Kaladp0088s0012, Kaladp0090s0078, Kaladp0091s0165, Kaladp0092s0050, Kaladp0092s0051, Kaladp0092s0220, Kaladp0092s0221, Kaladp0093s0099, Kaladp0094s0007, Kaladp0095s0096, Kaladp0095s0171, Kaladp0095s0288, Kaladp0095s0299, Kaladp0095s0359, Kaladp0095s0413, Kaladp0095s0531, Kaladp0095s0588, Kaladp0095s0647,
Kaladp0095s0793, Kaladp0096s0034, Kaladp0096s0081, Kaladp0096s0121, Kaladp0098s0064, Kaladp0098s0164, Kaladp0098s0198, Kaladp0099s0097, Kaladp0099s0119, Kaladp0099s0129, Kaladp0100s0002, Kaladp0101s0021, Kaladp0101s0097, Kaladp0101s0098, Kaladp0101s0123, Kaladp0101s0312, Kaladp0131s0042, Kaladp0149s0002, Kaladp0172s0027, Kaladp0192s0046, Kaladp0272s0002, Kaladp0285s0001, Kaladp0393s0003, Kaladp0403s0006, Kaladp0424s0009,
Kaladp0439s0001, Kaladp0442s0013, Kaladp0472s0030, Kaladp0476s0003, Kaladp0488s0013, Kaladp0492s0002, Kaladp0496s0005, Kaladp0496s0008, Kaladp0515s0041, Kaladp0515s0064, Kaladp0515s0065, Kaladp0515s0092, Kaladp0515s0115, Kaladp0515s0199, Kaladp0515s0217, Kaladp0550s0034, Kaladp0550s0036, Kaladp0550s0051, Kaladp0577s0008, Kaladp0577s0021, Kaladp0606s0019, Kaladp0664s0002, Kaladp0671s0009, Kaladp0674s0064, Kaladp0674s0070,
Kaladp0674s0194, Kaladp0734s0004, Kaladp0748s0046, Kaladp0766s0010, Kaladp0808s0039, Kaladp0809s0030, Kaladp0809s0054, Kaladp0840s0031, Kaladp0868s0007, Kaladp0912s0011, Kaladp0921s0001, Kaladp0921s0014, Kaladp1006s0025, Kaladp1008s0002, Kaladp1078s0001, Kaladp1183s0004, Kaladp1262s0010, Kaladp1314s0003, Kaladp1318s0001
